Methionine biosynthesis in Coprothermobacter proteolyticus DSM 5265

Genome GCF_000020945.1 (Other_Bacteria); 4 of 10 orthologous groups present.

- MetC, Cystathionine gamma-synthase (COG0626; EC 2.5.1.48): COPRO5265_RS06245 (WP_012543457.1, 358 aa)
  O-succinyl-L-homoserine + L-cysteine = L,L-cystathionine + succinate + H(+)
- MetH1, Methionine synthase I (cobalamin-dependent), methyltransferase domain (COG0646; EC 2.1.1.13): COPRO5265_RS00060 (WP_012543856.1, 775 aa)
  (6S)-5-methyl-5,6,7,8-tetrahydrofolate + L-homocysteine = (6S)-5,6,7,8-tetrahydrofolate + L-methionine
- MetH2, Methionine synthase I, cobalamin-binding domain (COG1410; EC 2.1.1.13): COPRO5265_RS00060 (WP_012543856.1, 775 aa)
  (6S)-5-methyl-5,6,7,8-tetrahydrofolate + L-homocysteine = (6S)-5,6,7,8-tetrahydrofolate + L-methionine
- MetK, S-adenosylmethionine synthetase (COG0192; EC 2.5.1.6): COPRO5265_RS04625 (WP_012543890.1, 403 aa)
  L-methionine + ATP + H2O = S-adenosyl-L-methionine + phosphate + diphosphate
Not found in this genome: ThrA (COG0460), MetA (COG1897), MET2 (COG2021), MET17 (COG2873), MetE (COG0620), MetK2 (COG1812)
